Organism: Flavobacterium pectinovorum. Proteins placed by automatic annotation (unreviewed entries).

Sub-pathway: L-leucine from 3-methyl-2-oxobutanoate
Step 2 of 4: 3-isopropylmalate dehydratase (EC 4.2.1.33). Genes: leuD (EAH81_10335, A0A502ES99), leuC (EAH81_10330, A0A502EUI1)
  (2R,3S)-3-isopropylmalate = (2S)-2-isopropylmalate [RHEA:32287]
Step 3 of 4: 3-isopropylmalate dehydrogenase (EC 1.1.1.85). Genes: leuB (EAH81_10350, A0A502ESE3), leuB (EAH81_02235, A0A502F7V4)
  (2R,3S)-3-isopropylmalate + NAD(+) = 4-methyl-2-oxopentanoate + CO2 + NADH [RHEA:32271]

Pathway: L-leucine biosynthesis (amino-acid biosynthesis) in Flavobacterium pectinovorum.
